Organism: Oryza brachyantha
Source: MapMan bin assignment (PLAZA 5.0)

Genes assigned to this bin (2):
- LOC102723059 (40S ribosomal protein S26-like)
- OB01G44280

MapMan bin: Protein biosynthesis > ribosome biogenesis > small ribosomal subunit (SSU) > SSU proteome > component RPS26
Identifier: 17.1.3.1.27
Parent bin: Protein biosynthesis > ribosome biogenesis > small ribosomal subunit (SSU) > SSU proteome
